A KEGG organism pathway
Organism: Sus scrofa (pig) (Eukaryotes > Animals > Mammals > Artiodactyla)
Derived from the reference map by orthology, which does not show that the pathway is active here.

[Interactions and regulation (reference wiring, genes placed by orthology)]
  TGFA activates EGFR.
  EGFR activates SHC1 group (SHC1, SHC2, SHC3, SHC4) and PIK3CD group (PIK3CD, PIK3CA, PIK3CB, PIK3CG, PIK3R3, PIK3R1, PIK3R2, PIK3R5).
  EGFR indirectly activates PLCG1/PLCG2.
  SHC1 group activates GRB2.
  GRB2 activates SOS2/SOS1.
  SOS2/SOS1 activates HRAS/KRAS/NRAS.
  HRAS/KRAS/NRAS activates ARAF/BRAF/RAF1.
  ARAF/BRAF/RAF1 activates MAP2K1/MAP2K2 by phosphorylation.
  MAP2K1/MAP2K2 activates MAPK1/MAPK3 by phosphorylation.
  PLCG1/PLCG2 activates D-myo-Inositol 1,4,5-trisphosphate and Diacylglycerol.
  Diacylglycerol activates PRKCA/PRKCB/PRKCG.
  PRKCA/PRKCB/PRKCG activates ELK1.
  PIK3CD group activates Phosphatidylinositol-3,4,5-trisphosphate.
  Phosphatidylinositol-3,4,5-trisphosphate activates AKT1/AKT2/AKT3.
  AKT1/AKT2/AKT3 indirectly activates MTOR.
  AKT1/AKT2/AKT3 inhibits BAD.
  BAD inhibits BCL2L1.
  MTOR activates RPS6KB1/RPS6KB2.
  Calcium cation activates PRKCA/PRKCB/PRKCG.
  RB1 has lost its interaction with E2F1/E2F2/E2F3.
  IGF2 activates IGF1R.
  IGF1R activates SHC1 group and PIK3CD group.
  TERT activates DNA.
  PTEN has lost its interaction with Phosphatidylinositol-3,4,5-trisphosphate.
  TP53 has lost its interaction with CDKN1A, GADD45G/GADD45B/GADD45A, BAX, BAK1, DDB2 and POLK.
  The complex of CDK4 + CCND1 phosphorylates RB1.
  RB1 dissociates from E2F1/E2F2/E2F3.
  TGFB1/TGFB2/TGFB3 activates the complex of TGFBR1 + TGFBR2.
  The complex of TGFBR1 + TGFBR2 has lost its interaction with SMAD2/SMAD3.
  SMAD2/SMAD3 binds SMAD4.
  WNT1 group (WNT1, WNT2, WNT2B, WNT3A, WNT3, WNT4, WNT5B, WNT5A, WNT6, WNT7A, WNT7B, WNT8B, WNT8A, WNT9A, WNT9B, WNT10B, WNT10A, WNT11, WNT16) activates the complex of LRP6/LRP5 + FZD7 group (FZD7, FZD1, FZD2, FZD3, FZD4, FZD5, FZD8, FZD6, FZD10, FZD9).
  FZD7 group activates DVL1/DVL3/DVL2.
  DVL1/DVL3/DVL2 binds FRAT1/FRAT2.
  DVL1/DVL3/DVL2 inhibits GSK3B.
  Superoxide inhibits KEAP1.
  KEAP1 inhibits NFE2L2.
  Acrolein inhibits KEAP1.
  Hydroperoxyl radical inhibits KEAP1.
  4-Hydroxynonenal inhibits KEAP1.
  The complex of AXIN1/AXIN2 + APC/APC2 + GSK3B inhibits the complex of CSNK1A1 + CTNNB1 by phosphorylation.
  Hydrogen peroxide inhibits KEAP1.
  Nitric oxide inhibits KEAP1.
  CTNNB1 activates TCF7 group (TCF7, TCF7L1, TCF7L2, LEF1).
  TCF7 group induces expression of MYC and CCND1.
  Hydroxyl radical inhibits KEAP1.
  NFE2L2 induces expression of HMOX1, NQO1, GSTT4 group (GSTT4, GSTO2, GSTA4, GSTM3, MGST2, GSTO1, MGST1, GSTA1, MGST3, 100153094 [GST], 100510917 [GST], 100526118 [GST], 106510200 [GST], 110260348 [GST], 110260350 [GST], 780435 [GST], 100739163 [GSTP], 100739508 [GSTP]) and TXNRD2/TXNRD3/TXNRD1.
  HGF activates MET.
  MET activates GRB2 and GAB1.
  GAB1 activates PIK3CD group.
  AKT1/AKT2/AKT3 inhibits BAD by phosphorylation.
  The complex of ARID1B/ARID1A + ACTG1/ACTB + PHF10/DPF3/DPF1 + ACTL6A/ACTL6B + SMARCD1/SMARCD2/SMARCD3 + SMARCE1 binds the complex of SMARCB1 + SMARCC2/SMARCC1 + SMARCA2/SMARCA4.
  The complex of SMARCB1 + SMARCC2/SMARCC1 + SMARCA2/SMARCA4 binds the complex of ARID2 + PBRM1 + SMARCE1 + BRD7 + ACTG1/ACTB + ACTL6A/ACTL6B + SMARCD1/SMARCD2/SMARCD3 + PHF10/DPF3/DPF1.

[Genes]
  WNT2 (100516839): protein Wnt-2 [K00182]
  WNT2B (100520560): protein Wnt-2b isoform X1 [K00182]
  WNT3A (100514950): protein Wnt-3a isoform X1 [K00312]
  WNT3 (100519512): proto-oncogene Wnt-3 isoform X1 [K00312]
  NQO1 (100286873): NAD(P)H dehydrogenase [quinone] 1 [K00355; EC 1.6.5.2]
  WNT4 (100327037): protein Wnt-4 [K00408]
  WNT5B (100516268): LOW QUALITY PROTEIN: protein Wnt-5b [K00444]
  WNT5A (100627056): protein Wnt-5a isoform X1 [K00444]
  WNT6 (100622044): protein Wnt-6 [K00445]
  HMOX1 (445512): heme oxygenase 1 [K00510; EC 1.14.14.18]
  WNT7A (100153445): protein Wnt-7a [K00572]
  WNT7B (100626947): protein Wnt-7b isoform X1 [K00572]
  WNT8B (100513655): protein Wnt-8b isoform X1 [K00714]
  WNT8A (100739710): protein Wnt-8a [K00714]
  GSTT4 (100151901): glutathione S-transferase theta-4 [K00799; EC 2.5.1.18]
  GSTO2 (100152209): glutathione S-transferase omega-2 [K00799; EC 2.5.1.18]
  GSTA4 (100152951): glutathione S-transferase A4 [K00799; EC 2.5.1.18]
  100153094: glutathione S-transferase theta-1 [K00799; EC 2.5.1.18]
  100510917: glutathione S-transferase A4 [K00799; EC 2.5.1.18]
  GSTM3 (100514231): glutathione S-transferase Mu 3 [K00799; EC 2.5.1.18]
  100526118: glutathione S-transferase A1-like [K00799; EC 2.5.1.18]
  MGST2 (100622296): microsomal glutathione S-transferase 2 [K00799; EC 2.5.1.18]
  106510200: glutathione S-transferase Mu 1 [K00799; EC 2.5.1.18]
  110260348: glutathione S-transferase Mu 1-like isoform X1 [K00799; EC 2.5.1.18]
  110260350: LOW QUALITY PROTEIN: glutathione S-transferase Mu 1-like [K00799; EC 2.5.1.18]
  GSTO1 (397117): glutathione S-transferase omega-1 [K00799; EC 2.5.1.18]
  MGST1 (397567): microsomal glutathione S-transferase 1 [K00799; EC 2.5.1.18]
  GSTA1 (397682): glutathione S-transferase alpha M14 [K00799; EC 2.5.1.18]
  MGST3 (733607): microsomal glutathione S-transferase 3 [K00799; EC 2.5.1.18]
  780435: glutathione S-transferase mu 2 [K00799; EC 2.5.1.18]
  PIK3CD (100518131): phosphatidylinositol 4,5-bisphosphate 3-kinase catalytic subunit delta isoform isoform X1 [K00922; EC 2.7.1.153]
  PIK3CA (100621789): phosphatidylinositol 4,5-bisphosphate 3-kinase catalytic subunit alpha isoform [K00922; EC 2.7.1.153]
  PIK3CB (100622559): phosphatidylinositol 4,5-bisphosphate 3-kinase catalytic subunit beta isoform isoform X1 [K00922; EC 2.7.1.153]
  PIK3CG (396979): phosphatidylinositol 4,5-bisphosphate 3-kinase catalytic subunit gamma isoform [K00922; EC 2.7.1.153]
  WNT9A (100512949): protein Wnt-9a [K01064]
  WNT9B (100738655): protein Wnt-9b [K01064]
  PTEN (100156264): phosphatidylinositol 3,4,5-trisphosphate 3-phosphatase and dual-specificity protein phosphatase PTEN [K01110; EC 3.1.3.16, 3.1.3.48, 3.1.3.67]
  PLCG1 (100152497): 1-phosphatidylinositol 4,5-bisphosphate phosphodiesterase gamma-1 isoform X1 [K01116; EC 3.1.4.11]
  WNT10B (100126276): protein Wnt-10b precursor [K01357]
  WNT10A (100623646): LOW QUALITY PROTEIN: protein Wnt-10a [K01357]
  WNT11 (100521912): protein Wnt-11 [K01384]
  WNT16 (100511484): protein Wnt-16 [K01558]
  APC (100517932): adenomatous polyposis coli protein [K02085]
  APC2 (100579172): adenomatous polyposis coli protein 2 [K02085]
  CDK4 (100144492): cyclin-dependent kinase 4 [K02089; EC 2.7.11.22]
  CTNNB1 (397657): catenin beta-1 [K02105]
  AXIN1 (100523725): axin-1 isoform X1 [K02157]
  BAD (100521065): LOW QUALITY PROTEIN: bcl2-associated agonist of cell death [K02158]
  BAX (396633): apoptosis regulator BAX isoform X1 [K02159]
  FZD2 (100337669): frizzled-2 precursor [K02235]
  FZD3 (100153078): frizzled-3 isoform X1 [K02329]
  DVL1 (100525170): segment polarity protein dishevelled homolog DVL-1 isoform X2 [K02353]
  DVL3 (100621038): segment polarity protein dishevelled homolog DVL-3 isoform X1 [K02353]
  DVL2 (100625452): LOW QUALITY PROTEIN: segment polarity protein dishevelled homolog DVL-2 [K02353]
  FZD4 (100520319): LOW QUALITY PROTEIN: frizzled-4 [K02354]
  FZD5 (100519058): frizzled-5 [K02375]
  FZD8 (110255708): LOW QUALITY PROTEIN: frizzled-8 [K02375]
  FZD6 (100157360): frizzled-6 precursor [K02376]
  FZD7 (100513691): frizzled-7 [K02432]
  FZD1 (110262227): frizzled-1 [K02432]
  TCF7 (100512951): transcription factor 7 isoform X1 [K02620]
  PIK3R3 (100511937): phosphatidylinositol 3-kinase regulatory subunit gamma isoform X1 [K02649]
  PIK3R1 (100623707): phosphatidylinositol 3-kinase regulatory subunit alpha isoform X2 [K02649]
  PIK3R2 (100739510): phosphatidylinositol 3-kinase regulatory subunit beta [K02649]
  PIK3R5 (396851): phosphoinositide 3-kinase regulatory subunit 5 [K02649]
  PRKCA (397184): LOW QUALITY PROTEIN: protein kinase C alpha type [K02677; EC 2.7.11.13]
  HRAS (110259208): GTPase HRas isoform X1 [K02833]
  FZD10 (100511782): frizzled-10 [K02842]
  FZD9 (100625784): frizzled-9 [K02842]
  LRP6 (100515777): LOW QUALITY PROTEIN: low-density lipoprotein receptor-related protein 6 [K03068]
  LRP5 (100524299): low-density lipoprotein receptor-related protein 5 isoform X1 [K03068]
  FRAT1 (110256598): proto-oncogene FRAT1 [K03069]
  GSK3B (100126852): glycogen synthase kinase-3 beta [K03083; EC 2.7.11.26]
  FRAT2 (110256599): GSK-3-binding protein FRAT2 [K03096]
  SOS2 (100156602): son of sevenless homolog 2 [K03099]
  SOS1 (100520187): son of sevenless homolog 1 isoform X1 [K03099]
  WNT1 (100525462): proto-oncogene Wnt-1 [K03209]
  POLK (100518650): LOW QUALITY PROTEIN: DNA polymerase kappa [K03511; EC 2.7.7.7]
  EGFR (397070): epidermal growth factor receptor precursor [K04361; EC 2.7.10.1]
  GRB2 (100192436): growth factor receptor-bound protein 2 [K04364]
  BRAF (100514612): serine/threonine-protein kinase B-raf isoform X6 [K04365; EC 2.7.11.1]
  RAF1 (100737448): RAF proto-oncogene serine/threonine-protein kinase isoform X1 [K04366; EC 2.7.11.1]
  MAP2K1 (100233191): dual specificity mitogen-activated protein kinase kinase 1 [K04368; EC 2.7.12.2]
  MAP2K2 (100525505): dual specificity mitogen-activated protein kinase kinase 2 [K04369; EC 2.7.12.2]
  MAPK1 (100153927): mitogen-activated protein kinase 1 [K04371; EC 2.7.11.24]
  MAPK3 (445013): mitogen-activated protein kinase 3 [K04371; EC 2.7.11.24]
  ELK1 (100522002): ETS domain-containing protein Elk-1 [K04375]
  MYC (448810): myc proto-oncogene protein [K04377]
  AXIN2 (100739604): axin-2 isoform X1 [K04385]
  TGFBR2 (100038019): TGF-beta receptor type-2 [K04388; EC 2.7.11.30]
  GADD45G (100152997): growth arrest and DNA damage-inducible protein GADD45 gamma [K04402]
  GADD45B (100621090): growth arrest and DNA damage-inducible protein GADD45 beta [K04402]
  GADD45A (733669): growth arrest and DNA damage-inducible protein GADD45 alpha [K04402]
  TP53 (397276): cellular tumor antigen p53 [K04451]
  AKT1 (100126861): RAC-alpha serine/threonine-protein kinase [K04456; EC 2.7.11.1]
  AKT2 (100127478): RAC-beta serine/threonine-protein kinase [K04456; EC 2.7.11.1]
  AKT3 (100513811): RAC-gamma serine/threonine-protein kinase [K04456; EC 2.7.11.1]
  TCF7L1 (100523899): LOW QUALITY PROTEIN: transcription factor 7-like 1 [K04490]
  TCF7L2 (100153922): transcription factor 7-like 2 isoform X26 [K04491]
  LEF1 (100170126): lymphoid enhancer-binding factor 1 [K04492]
  SMAD2 (100155304): mothers against decapentaplegic homolog 2 [K04500]
  SMAD3 (397260): mothers against decapentaplegic homolog 3 [K04500, K23605]
  SMAD4 (397142): mothers against decapentaplegic homolog 4 [K04501]
  CCND1 (100738589): G1/S-specific cyclin-D1 [K04503]
  BCL2L1 (397536): bcl-2-like protein 1 [K04570]
  TGFBR1 (396665): TGF-beta receptor type-1 precursor [K04674; EC 2.7.11.30]
  RPS6KB1 (100127158): ribosomal protein S6 kinase beta-1 isoform X1 [K04688; EC 2.7.11.1]
  RPS6KB2 (100512153): ribosomal protein S6 kinase beta-2 isoform X1 [K04688; EC 2.7.11.1]
  IGF1R (397350): insulin-like growth factor 1 receptor precursor [K05087; EC 2.7.10.1]
  MET (654328): hepatocyte growth factor receptor precursor [K05099; EC 2.7.10.1]
  HGF (100525120): hepatocyte growth factor isoform X3 [K05460]
  NFE2L2 (100516343): nuclear factor erythroid 2-related factor 2 isoform X4 [K05638]
  ACTG1 (397653): actin, cytoplasmic 2 [K05692]
  ACTB (414396): actin, cytoplasmic 1 [K05692]
  PLCG2 (100518663): 1-phosphatidylinositol 4,5-bisphosphate phosphodiesterase gamma-2 isoform X1 [K05859; EC 3.1.4.11]
  SHC1 (100156321): SHC-transforming protein 1 isoform X2 [K06279]
  RB1 (100151828): retinoblastoma-associated protein [K06618]
  E2F3 (100154407): transcription factor E2F3 isoform X1 [K06620]
  CDKN1A (100152215): LOW QUALITY PROTEIN: cyclin-dependent kinase inhibitor 1 [K06625]
  MTOR (100127359): serine/threonine-protein kinase mTOR [K07203; EC 2.7.11.1]
  KRAS (100518251): GTPase KRas isoform X2 [K07827]
  NRAS (100739349): GTPase NRas precursor [K07828]
  TGFA (397484): protransforming growth factor alpha precursor [K08774]
  ARAF (397601): serine/threonine-protein kinase A-Raf [K08845; EC 2.7.11.1]
  CSNK1A1 (100514516): casein kinase I isoform X4 [K08957; EC 2.7.11.1]
  E2F2 (110261113): transcription factor E2F2 [K09389]
  GAB1 (100511026): LOW QUALITY PROTEIN: GRB2-associated-binding protein 1 [K09593]
  DDB2 (100513197): DNA damage-binding protein 2 isoform X2 [K10140]
  KEAP1 (100136900): kelch-like ECH-associated protein 1 [K10456]
  TERT (492280): telomerase reverse transcriptase [K11126; EC 2.7.7.49]
  ACTL6A (100523570): actin-like protein 6A isoform X1 [K11340]
  SMARCA2 (100157302): probable global transcription activator SNF2L2 isoform X1 [K11647; EC 5.6.2.-]
  SMARCA4 (102167672): transcription activator BRG1 isoform X19 [K11647; EC 5.6.2.-]
  SMARCB1 (100154735): SWI/SNF-related matrix-associated actin-dependent regulator of chromatin subfamily B member 1 isoform X1 [K11648]
  SMARCC2 (100157539): SWI/SNF complex subunit SMARCC2 isoform X7 [K11649]
  SMARCC1 (100519869): LOW QUALITY PROTEIN: SWI/SNF complex subunit SMARCC1 [K11649]
  SMARCD1 (100155712): SWI/SNF-related matrix-associated actin-dependent regulator of chromatin subfamily D member 1 [K11650]
  SMARCD2 (100512367): SWI/SNF-related matrix-associated actin-dependent regulator of chromatin subfamily D member 2 [K11650]
  SMARCD3 (100521999): SWI/SNF-related matrix-associated actin-dependent regulator of chromatin subfamily D member 3 isoform X3 [K11650]
  SMARCE1 (100521398): SWI/SNF-related matrix-associated actin-dependent regulator of chromatin subfamily E member 1 isoform X1 [K11651]
  ACTL6B (100516853): actin-like protein 6B isoform X2 [K11652]
  ARID1B (100152904): AT-rich interactive domain-containing protein 1B isoform X1 [K11653]
  ARID1A (100513359): AT-rich interactive domain-containing protein 1A isoform X1 [K11653]
  BRD7 (100621103): bromodomain-containing protein 7 isoform X1 [K11723]
  PBRM1 (100525781): protein polybromo-1 isoform X1 [K11757]
  ARID2 (100625757): LOW QUALITY PROTEIN: AT-rich interactive domain-containing protein 2 [K11765]
  TGFB1 (397078): transforming growth factor beta-1 precursor [K13375]
  TGFB2 (397084): transforming growth factor beta-2 isoform X1 [K13376]
  TGFB3 (397400): transforming growth factor beta-3 precursor [K13377]
  IGF2 (396916): insulin-like growth factor II preproprotein [K13769]
  BAK1 (397543): bcl-2 homologous antagonist/killer isoform X2 [K14021]
  SHC2 (110259382): SHC-transforming protein 2 [K17447]
  SHC3 (102164918): SHC-transforming protein 3 isoform X1 [K17448]
  SHC4 (100526147): SHC-transforming protein 4 isoform X1 [K17449]
  E2F1 (100153846): transcription factor E2F1 [K17454]
  PRKCB (100522792): protein kinase C beta type isoform X1 [K19662; EC 2.7.11.13]
  PRKCG (100518074): protein kinase C gamma type isoform X3 [K19663; EC 2.7.11.13]
  TXNRD2 (100156736): thioredoxin reductase 2, mitochondrial [K22182; EC 1.8.1.9]
  TXNRD3 (100519799): LOW QUALITY PROTEIN: thioredoxin reductase 3 [K22182; EC 1.8.1.9]
  TXNRD1 (396681): thioredoxin reductase 1, cytoplasmic [K22182; EC 1.8.1.9]
  PHF10 (100511109): PHD finger protein 10 isoform X2 [K22197]
  DPF3 (100156555): zinc finger protein DPF3 [K22198]
  DPF1 (100625938): zinc finger protein neuro-d4 isoform X1 [K22198]
  100739163: glutathione S-transferase P-like isoform X1 [K23790; EC 2.5.1.18]
  100739508: glutathione S-transferase P-like [K23790; EC 2.5.1.18]

This pathway is Hepatocellular carcinoma - Sus scrofa (pig).
KEGG pathway ssc05225
Class: Human Diseases > Cancer: specific types

Hepatocellular carcinoma (HCC) is a major type of primary liver cancer and one of the rare human neoplasms etiologically linked to viral factors. It has been shown that, after HBV/HCV infection and alcohol or aflatoxin B1 exposure, genetic and epigenetic changes occur. The recurrent mutated genes were found to be highly enriched in multiple key driver signaling processes, including telomere maintenance, TP53, cell cycle regulation, the Wnt/beta-catenin pathway (CTNNB1 and AXIN1), the phosphatidylinositol-3 kinase (PI3K)/AKT/mammalian target of rapamycin (mTOR) pathway. Recent studies using whole-exome sequencing have revealed recurrent mutations in new driver genes involved in the chromatin remodelling (ARID1A and ARID2) and the oxidative stress (NFE2L2) pathways.
